ROBO4 and VEGF signaling crosstalk
Organism: Danio rerio. WikiPathways WP3943.
This pathway was inferred from Mus musculus pathway "Robo4 and VEGF Signaling Pathways Crosstalk", WP3864 revision 89750, with a 100.0% conversion rate.
Classified as: regulatory pathway; Notch signaling pathway

This pathway is based on Figure 2 of "Robo4". The gene Robo4 plays a role in regulating vascular stability in mice. Robo4 inhibits the gene Notch1, which regulates tip cell formation, in order to create more tip cells. Robo4 also inhibits cell migration, decreasing vessel complexity. The combination of Slit2 and Robo4 inhibits the activation of Src by VEGF-165 and VEGFR2. This inhibition reduces vascular leakage of Evans Blue from retinal blood vessels. More experimentation is necessary to determine whether Robo4 will inhibit other members of the Src family. 

Proteins on this pathway have targeted assays available via the CPTAC Assay Portal.

Steps of the pathway (the order is not curated; it follows the arrows of the diagram):
1. vegfaa binds kdr
2. kdr -> src (inhibited by ROBO4)
3. src -> rac1a
4. rac1a -> Angiogenesis (dashed line)
5. rac1a -> Permeability (dashed line)
6. slit2 binds ROBO4

Gene products (6): robo4, slit2, kdr, rac1a, vegfaa, src

References:
- Weitzman M et al. (2008) Robo4: a guidance receptor that regulates angiogenesis. Cell Adh Migr. PMID 19270536